L-phenylalanine degradation in Nibribacter ruber

Class: Amino-acid degradation. Proteins placed by automatic annotation (unreviewed entries).

Other members. Genes: fahA (GU926_16245, A0A6P1P3D4)
